Methylglyoxal degradation in Ruegeria atlantica

Class: Secondary metabolite metabolism. Proteins placed by automatic annotation (unreviewed entries).

Sub-pathway: (R)-lactate from methylglyoxal
Step 2 of 2: hydroxyacylglutathione hydrolase (EC 3.1.2.6). Genes: gloB (RUM4293_04525, A0A0P1EXN5)
  an S-(2-hydroxyacyl)glutathione + H2O = a 2-hydroxy carboxylate + glutathione + H(+) [RHEA:21864]
